EMBL GEMs Sulfitobacter marinus DSM 23422: Glyoxylate and dicarboxylate metabolism
Organism: Sulfitobacter marinus DSM 23422
3 reactions and 6 genes.
The model file names no subsystems; reactions are grouped by the subsystem or pathway that their identifiers have in BiGG, VMH, KEGG or MetaCyc, so a group may be only a fragment of its pathway.

1. Glycolate oxidase (GLYCTO1), EC 1.1.3.15
   Glycolate + O2 → Glyoxylate + Hydrogen peroxide  (cytosol)
   Genes: WP_093917425.1 or (WP_093917185.1 and WP_093917186.1 and WP_093917187.1)

2. Glyoxylate oxidase (GLXO1)
   Glyoxylate + H2O + NAD+ → 2 H+ + NADH + Oxalate  (cytosol)
   Genes: WP_093916548.1

3. Glycine oxidase (GLYO1), EC 1.4.3.19, 1.4.3.3
   Glycine + H2O + O2 → Glyoxylate + Hydrogen peroxide + Ammonium  (cytosol)
   Genes: WP_093917143.1

Genes: WP_093916548.1, WP_093917425.1, WP_093917185.1, WP_093917186.1, WP_093917187.1, WP_093917143.1